Pathway: D-Amino acid metabolism - Microbacterium phosphatis
KEGG pathway mphs00470
Organism: Microbacterium phosphatis (Prokaryotes > Bacteria > Actinomycetota > Microbacterium)
The steps and any description are KEGG's general ones. This genome's genes are matched to them by orthology.
Only part of this genome's gene assignments is listed here.
Class: Metabolism > Metabolism of other amino acids

Reactions
- LL-2,6-Diaminoheptanedioate <=> meso-2,6-Diaminoheptanedioate (R02735, EC 5.1.1.7). Catalysed by diaminopimelate epimerase: dapF (ACOKGD_04470).
